Molybdopterin biosynthesis in Pseudactinotalea HY158

Genome GCF_009660225.1 (Actinomycetota); 9 of 12 orthologous groups present.

- ModA, ABC-type molybdate transport system, periplasmic component (COG0725): GCE65_RS02630 (WP_228760077.1, 255 aa)
- MoaA, GTP 3',8-cyclase MoaA (COG2896; EC 4.1.99.22): GCE65_RS02300 (WP_227992837.1, 340 aa)
  GTP + AH2 + S-adenosyl-L-methionine = (8S)-3',8-cyclo-7,8-dihydroguanosine 5'-triphosphate + 5'-deoxyadenosine + L-methionine + A + H(+)
- MoaC, Molybdenum cofactor biosynthesis enzyme MoaC (COG0315; EC 4.6.1.17): GCE65_RS02550 (WP_153877271.1, 156 aa)
  (8S)-3',8-cyclo-7,8-dihydroguanosine 5'-triphosphate = cyclic pyranopterin phosphate + diphosphate
- MoaE, Molybdopterin synthase catalytic subunit MoaE (COG0314; EC 2.8.1.12): GCE65_RS02295 (WP_153877229.1, 141 aa)
  2 [molybdopterin-synthase sulfur-carrier protein]-C-terminal-Gly-aminoethanethioate + cyclic pyranopterin phosphate + H2O = molybdopterin + 2 [molybdopterin-synthase sulfur-carrier protein]-C-terminal Gly-Gly + 2 H(+)
- MoaD, Molybdopterin synthase sulfur carrier subunit MoaD (COG1977; EC 2.8.1.12): GCE65_RS02330 (WP_152817281.1, 80 aa)
  2 [molybdopterin-synthase sulfur-carrier protein]-C-terminal-Gly-aminoethanethioate + cyclic pyranopterin phosphate + H2O = molybdopterin + 2 [molybdopterin-synthase sulfur-carrier protein]-C-terminal Gly-Gly + 2 H(+)
- MobA, Molybdopterin-guanine dinucleotide biosynthesis protein A (COG0746; EC 2.7.7.77): GCE65_RS00955 (WP_153877060.1, 227 aa)
  Mo-molybdopterin + GTP + H(+) = Mo-molybdopterin guanine dinucleotide + diphosphate
- ThiF, Molybdopterin biosynthesis adenylyltransferase (COG0476; EC 2.7.7.80): GCE65_RS02560 (WP_153877273.1, 396 aa), GCE65_RS12765 (WP_153878662.1, 345 aa)
  [molybdopterin-synthase sulfur-carrier protein]-C-terminal Gly-Gly + ATP + H(+) = [molybdopterin-synthase sulfur-carrier protein]-C-terminal Gly-Gly-AMP + diphosphate
- MoeA, Molybdopterin Mo-transferase (COG0303; EC 2.10.1.1): GCE65_RS00965 (WP_153877062.1, 117 aa), GCE65_RS00970 (WP_228760043.1, 228 aa), GCE65_RS02555 (WP_153877272.1, 408 aa), GCE65_RS02940 (WP_153877326.1, 404 aa)
  adenylyl-molybdopterin + molybdate = Mo-molybdopterin + AMP + H(+)
- MoaB, Molybdopterin adenylyltransferase MoaB/MogA (COG0521; EC 2.7.7.75): GCE65_RS02290 (WP_152817269.1, 163 aa)
  molybdopterin + ATP + H(+) = adenylyl-molybdopterin + diphosphate
Not found in this genome: ModB (COG4149), ModC (COG4148), MobB (COG1763)
